Isopentenyl diphosphate biosynthesis via mevalonate pathway in Mycobacterium liflandii 128FXT

Class: Isoprenoid biosynthesis. Proteins placed by automatic annotation (unreviewed entries).

Other members. Genes: MULP_03441 (L7V5P1), erg12 (MULP_03443, L7V9I5)
